ORMDL2: predicted functional interactions
Reactome functional interaction network. Organism: Homo sapiens.

- ORMDL2 has a predicted functional interaction (classifier score) with ORMDL1 (0.94).